# Arginine biosynthesis - Pseudoxanthomonas spadix
KEGG pathway psd00220
Organism: Pseudoxanthomonas spadix (Prokaryotes > Bacteria > other Gammaproteobacteria > Pseudoxanthomonas)
Projected from a reference pathway through KEGG orthologs, so not all of it need apply to this organism.
Class: Metabolism > Amino acid metabolism

[Arginine biosynthesis, glutamate => acetylcitrulline => arginine (module M00845, complete in this genome)]
(1) L-Glutamate => N-Acetyl-L-glutamate. Acetyl-CoA + L-Glutamate <=> CoA + N-Acetyl-L-glutamate (R00259, EC 2.3.1.1). Catalysed by bifunctional N-acetylglutamate synthase/kinase: DSC_08085.
(2) N-Acetyl-L-glutamate => N-Acetyl-L-glutamate 5-phosphate. ATP + N-Acetyl-L-glutamate <=> ADP + N-Acetyl-L-glutamate 5-phosphate (R02649, EC 2.7.2.8). Catalysed by bifunctional N-acetylglutamate synthase/kinase: DSC_08085.
(3) N-Acetyl-L-glutamate 5-phosphate => N-Acetyl-L-glutamate 5-semialdehyde. N-Acetyl-L-glutamate 5-semialdehyde + Orthophosphate + NADP+ <=> N-Acetyl-L-glutamate 5-phosphate + NADPH + H+ (R03443, EC 1.2.1.38). Catalysed by N-acetyl-gamma-glutamyl-phosphate reductase: argC (DSC_08090).
(4) N-Acetyl-L-glutamate 5-semialdehyde => N-Acetylornithine. N-Acetylornithine + 2-Oxoglutarate <=> N-Acetyl-L-glutamate 5-semialdehyde + L-Glutamate (R02283, EC 2.6.1.11). Catalysed by acetylornithine/N-succinyldiaminopimelate aminotransferase: argD (DSC_13625).
(5) N-Acetylornithine + Carbamoyl phosphate => N-Acetyl-L-citrulline. Carbamoyl phosphate + N-Acetylornithine <=> Orthophosphate + N-Acetyl-L-citrulline (R07245, EC 2.1.3.9). Catalysed by N-acetylornithine carbamoyltransferase: DSC_08070.
(6) N-Acetyl-L-citrulline => L-Citrulline. N-Acetyl-L-citrulline + H2O <=> Acetate + L-Citrulline (R09107, EC 3.5.1.16). Catalysed by acetylornithine deacetylase: DSC_08080.
(7) L-Citrulline + L-Aspartate => N-(L-Arginino)succinate. ATP + L-Citrulline + L-Aspartate <=> AMP + Diphosphate + N-(L-Arginino)succinate (R01954, EC 6.3.4.5). Catalysed by argininosuccinate synthase: DSC_08075.
(8) N-(L-Arginino)succinate => L-Arginine + Fumarate. N-(L-Arginino)succinate <=> Fumarate + L-Arginine (R01086, EC 4.3.2.1). Catalysed by argininosuccinate lyase: DSC_08095.

[Ornithine-ammonia cycle (module M00978, partly present)]
(1) Ammonia => L-Glutamine. ATP + L-Glutamate + Ammonia <=> ADP + Orthophosphate + L-Glutamine (R00253, EC 6.3.1.2). Catalysed by glutamine synthetase: DSC_02050, DSC_07670, DSC_07680.
(2) L-Glutamine => Carbamoyl phosphate. 2 ATP + L-Glutamine + HCO3- + H2O <=> 2 ADP + Orthophosphate + L-Glutamate + Carbamoyl phosphate (R00575, EC 6.3.5.5). Catalysed by carbamoyl-phosphate synthase large subunit: carB (DSC_08730); carbamoyl-phosphate synthase small subunit: DSC_08720.
(3) Carbamoyl phosphate => L-Citrulline. Reaction R01398. No gene is listed for this step.
(4) L-Citrulline => N-(L-Arginino)succinate. Reaction R01954 (DSC_08075), as in step 7 of module M00845.
(5) N-(L-Arginino)succinate => L-Arginine. Reaction R01086 (DSC_08095), as in step 8 of module M00845.
(6) L-Arginine => CO2 + Ammonia. L-Arginine + 2 H2O <=> L-Ornithine + CO2 + 2 Ammonia (R13308, EC 3.5.3.27). Catalysed by arginine dihydrolase: DSC_01580.

[Further reactions]
  N-Acetylornithine => L-Ornithine. N-Acetylornithine + H2O <=> Acetate + L-Ornithine (R00669, EC 3.5.1.16). Catalysed by acetylornithine deacetylase: DSC_08080.
  L-Glutamate <=> Ammonia. L-Glutamate + NAD+ + H2O <=> 2-Oxoglutarate + Ammonia + NADH + H+ (R00243, EC 1.4.1.2). Catalysed by glutamate dehydrogenase: DSC_08435.
  L-Glutamine => Ammonia. L-Glutamine + H2O <=> L-Glutamate + Ammonia (R00256, EC 6.3.5.5). Catalysed by carbamoyl-phosphate synthase large subunit: carB; carbamoyl-phosphate synthase small subunit: DSC_08720.
  Urea <=> Urea-1-carboxylate. ATP + Urea + HCO3- <=> ADP + Orthophosphate + Urea-1-carboxylate (R00774, EC 6.3.4.6). Catalysed by urea/guanidine carboxylase: DSC_01225.
  Urea-1-carboxylate => CO2. Urea-1-carboxylate + H2O <=> 2 CO2 + 2 Ammonia (R00005, EC 3.5.1.54). Catalysed by allophanate hydrolase: DSC_01220.
  2-Oxoglutarate => L-Glutamate. L-Alanine + 2-Oxoglutarate <=> Pyruvate + L-Glutamate (R00258, EC 2.6.1.2). Catalysed by alanine-synthesizing transaminase: DSC_00160.

[Modules complete in this genome]
  Ornithine biosynthesis, glutamate => ornithine (M00028)
  Arginine biosynthesis, glutamate => acetylcitrulline => arginine (M00845)
